Pathway: RNA polymerase - Faecalibacterium taiwanense
KEGG pathway ftk03020
Organism: Faecalibacterium taiwanense (Prokaryotes > Bacteria > Clostridia > Faecalibacterium)
The steps and any description are KEGG's general ones. This genome's genes are matched to them by orthology.
Only part of this genome's gene assignments is listed here.
Class: Genetic Information Processing > Transcription

Genes:
* rpoC (PXT33_007085): DNA-directed RNA polymerase subunit beta' [K03046; EC 2.7.7.6]
